Coenzyme A biosynthesis in Sulfuricurvum kujiense DSM 16994

Class: Cofactor biosynthesis. Proteins placed by automatic annotation (unreviewed entries).

Sub-pathway: CoA from (R)-pantothenate
Step 1 of 5: pantothenate kinase (EC 2.7.1.33). Genes: Sulku_1177 (E4TWZ9)
  (R)-pantothenate + ATP = (R)-4'-phosphopantothenate + ADP + H(+) [RHEA:16373]
Step 3 of 5: phosphopantothenoylcysteine decarboxylase (EC 4.1.1.36); phosphopantothenate--cysteine ligase (CTP) (EC 6.3.2.5). Genes: coaBC (Sulku_1111, E4TWF6)
  N-[(R)-4-phosphopantothenoyl]-L-cysteine + H(+) = (R)-4'-phosphopantetheine + CO2 [RHEA:16793]
  (R)-4'-phosphopantothenate + L-cysteine + CTP = N-[(R)-4-phosphopantothenoyl]-L-cysteine + CMP + diphosphate + H(+) [RHEA:19397]
Step 4 of 5: pantetheine-phosphate adenylyltransferase (EC 2.7.7.3). Genes: coaD (Sulku_1236, E4TXJ0)
  (R)-4'-phosphopantetheine + ATP + H(+) = 3'-dephospho-CoA + diphosphate [RHEA:19801]
Step 5 of 5: dephospho-CoA kinase (EC 2.7.1.24). Genes: coaE (Sulku_0101, E4TWT8)
  3'-dephospho-CoA + ATP = ADP + CoA + H(+) [RHEA:18245]
